A KEGG organism pathway
Organism: Nitrospira tepida (Prokaryotes > Bacteria > Nitrospirota > Nitrospira)
The steps and any description are KEGG's general ones. This genome's genes are matched to them by orthology.

Interactions and regulation (reference wiring, genes placed by orthology):
* DNFV4_03951 [iscS] activates DNFV4_03297 [TST].
* DNFV4_02270 [moaD] binds DNFV4_02268 [moeB].
* DNFV4_02270 [moaD] activates DNFV4_01934 [MOCS2B].
* DNFV4_03951 [iscS] activates DNFV4_02268 [moeB].
* DNFV4_03951 [iscS] activates DNFV4_01399 [thiI].

Genes:
* DNFV4_03951: cysteine desulfurase IscS [K04487; EC 2.8.1.7]
* DNFV4_03297: Sulfurtransferase [K01011; EC 2.8.1.1, 2.8.1.2]
* DNFV4_00573: tRNA-specific 2-thiouridylase MnmA [K00566; EC 2.8.1.13]
* DNFV4_01934: Molybdopterin synthase [K03635; EC 2.8.1.12]
* DNFV4_01935: GTP 3',8-cyclase 3 [K03639; EC 4.1.99.22]
* DNFV4_02270: Molybdopterin synthase sulfur carrier subunit [K03636]
* DNFV4_02268: molybdopterin-synthase adenylyltransferase [K21029; EC 2.7.7.80]
* DNFV4_01933: cyclic pyranopterin monophosphate synthase [K03637; EC 4.6.1.17]
* DNFV4_02636: Molybdenum cofactor biosynthesis protein B [K03638; EC 2.7.7.75]
* DNFV4_03062: Molybdenum cofactor biosynthesis protein B [K03638; EC 2.7.7.75]
* DNFV4_01399: putative tRNA sulfurtransferase [K03151; EC 2.8.1.4]
* DNFV4_02274: Thiamine biosynthesis protein ThiS [K03154]
* DNFV4_03158: Sulfur carrier protein ThiS [K03154]
* DNFV4_03567: Thiamine biosynthesis protein ThiS [K03154]
* DNFV4_02267: M67 family metallopeptidase [K21140; EC 3.13.1.6]

Name of this pathway: Sulfur relay system - Nitrospira tepida
KEGG pathway nti04122
Class: Genetic Information Processing > Folding, sorting and degradation
